# Coenzyme metabolism > tetrahydrofolate synthesis > p-aminobenzoate synthesis > aminodeoxychorismate lyase

Organism: Ostreococcus lucimarinus
Source: MapMan bin assignment (Mercator4 X4, Ensembl Plants 39)

Genes assigned to this bin (1):
- OSTLU_43558 (hypothetical protein)

Identifier: 7.5.1.2
Parent bin: Coenzyme metabolism > tetrahydrofolate synthesis > p-aminobenzoate synthesis
